A KEGG organism pathway
Organism: Bythopirellula goksoeyrii (Prokaryotes > Bacteria > Planctomycetota > Bythopirellula)
Genes are placed on KEGG's reference pathway by orthology. The organism may not use every step.

[Reactions]
3-Chloro-2-methyldienelactone => 3-Chloro-2-methylmaleylacetate. 3-Chloro-2-methyldienelactone + H2O <=> 3-Chloro-2-methylmaleylacetate (R09220, EC 3.1.1.45). Catalysed by carboxymethylenebutenolidase: clcD_2 (Pr1d_38200).
2-Chloro-5-methyl-cis-dienelactone => 2-Chloro-5-methylmaleylacetate. 2-Chloro-5-methyl-cis-dienelactone + H2O <=> 2-Chloro-5-methylmaleylacetate (R09222, EC 3.1.1.45). Catalysed by carboxymethylenebutenolidase: clcD_2.

The pathway described above: Toluene degradation - Bythopirellula goksoeyrii
KEGG pathway bgok00623
Class: Metabolism > Xenobiotics biodegradation and metabolism
